Organism: Chromatocurvus halotolerans. Proteins placed by automatic annotation (unreviewed entries).

Sub-pathway: L-threonine from L-aspartate
Step 1 of 5: aspartate kinase (EC 2.7.2.4). Genes: EV688_10683 (A0A4R2KSW8), EV688_103143 (A0A4R2L059)
  L-aspartate + ATP = 4-phospho-L-aspartate + ADP [RHEA:23776]
Step 2 of 5: aspartate-semialdehyde dehydrogenase (EC 1.2.1.11). Genes: asd (EV688_10787, A0A4R2KWM2)
  L-aspartate 4-semialdehyde + phosphate + NADP(+) = 4-phospho-L-aspartate + NADPH + H(+) [RHEA:24284]
Step 3 of 5: homoserine dehydrogenase (EC 1.1.1.3). Genes: EV688_101369 (A0A4R2KZC3)
  L-homoserine + NAD(+) = L-aspartate 4-semialdehyde + NADH + H(+) [RHEA:15757]
Step 5 of 5: threonine synthase (EC 4.2.3.1). Genes: EV688_101368 (A0A4R2KVM5)
  O-phospho-L-homoserine + H2O = L-threonine + phosphate [RHEA:10840]

Pathway: L-threonine biosynthesis (amino-acid biosynthesis) in Chromatocurvus halotolerans.
